One subsystem of EMBL GEMs Clostridium estertheticum subsp estertheticum DSM 8809, a genome-scale metabolic model of Clostridium estertheticum subsp estertheticum DSM 8809: 12 reactions and 20 genes.
The model file names no subsystems; reactions are grouped by the subsystem or pathway that their identifiers have in BiGG, VMH, KEGG or MetaCyc, so a group may be only a fragment of its pathway.

- L-Aspartate + ATP <-> 4-Phospho-L-aspartate + ADP in the cytosol. Aspartate kinase (EC 2.7.2.4), encoded by LL032_RS01120 [WP_071612100_1] or dapG [WP_071613199_1] or WP_071614424.1.
- L-Homoserine + NADP+ <-> L-Aspartate 4-semialdehyde + H+ + NADPH in the cytosol. Homoserine dehydrogenase (NADPH) (EC 1.1.1.3), encoded by LL032_RS01115 [WP_071612101_1].
- L-Aspartate 4-semialdehyde + Pyruvate -> 2,3-Dihydrodipicolinate + H+ + 2 H2O in the cytosol. Dihydrodipicolinate synthase, encoded by dapA [WP_071614032_1].
- 2,3-Dihydrodipicolinate + H+ + NADPH -> NADP+ + 2,3,4,5-Tetrahydrodipicolinate in the cytosol. Dihydrodipicolinate reductase (NADPH) (EC 1.3.1.26), encoded by dapB [WP_071614033_1].
- H2O + Succinyl-CoA + 2,3,4,5-Tetrahydrodipicolinate -> CoA + N-Succinyl-2-L-amino-6-oxoheptanedioate in the cytosol. Tetrahydrodipicolinate succinylase (EC 2.3.1.117), encoded by WP_071613064.1 or dapD [WP_071615036_1].
- 2-Oxoglutarate + N-Succinyl-LL-2,6-diaminoheptanedioate <-> L-Glutamate + N-Succinyl-2-L-amino-6-oxoheptanedioate in the cytosol. Succinyldiaminopimelate transaminase (EC 2.6.1.17), encoded by LL032_RS20180 [WP_071612725_1] or LL032_RS17095 [WP_071613274_1].
- ATP + L-Homoserine -> ADP + H+ + O-Phospho-L-homoserine in the cytosol. Homoserine kinase (EC 2.7.1.39), encoded by thrB [WP_071612567_1].
- H2O + O-Phospho-L-homoserine -> Phosphate + L-Threonine in the cytosol. Threonine synthase (EC 4.2.3.1), encoded by LL032_RS02960 [WP_071611765_1] or thrC [WP_071612113_1] or ortB [WP_071613873_1].
- H2O + N-Succinyl-LL-2,6-diaminoheptanedioate -> LL-2,6-Diaminoheptanedioate + Succinate in the cytosol. Succinyl-diaminopimelate desuccinylase (EC 3.5.1.18), encoded by LL032_RS13560 [WP_071613945_1] or WP_071614442.1.
- LL-2,6-Diaminoheptanedioate <-> Meso-2,6-Diaminoheptanedioate in the cytosol. Diaminopimelate epimerase (EC 5.1.1.7), encoded by dapF [WP_071614988_1].
- Meso-2,6-Diaminoheptanedioate + H+ -> CO2 + L-Lysine in the cytosol. Diaminopimelate decarboxylase (EC 4.1.1.20), encoded by WP_071614423.1.
- H+ + L-Lysine -> 1,5-Diaminopentane + CO2 in the cytosol. Lysine decarboxylase (EC 4.1.1.18), encoded by LL032_RS07920 [WP_071610969_1] or LL032_RS18265 [WP_071613071_1].

Genes: LL032_RS01120, dapG, WP_071614424.1, WP_071614423.1, dapF, dapB, dapA, LL032_RS01115, thrB, LL032_RS07920, LL032_RS18265, LL032_RS13560, WP_071614442.1, LL032_RS20180, LL032_RS17095, WP_071613064.1, dapD, LL032_RS02960, thrC, ortB

Subsystem: Threonine and Lysine Metabolism